# chlorothiazide pharmacodynamics pathway

Organism: Ictidomys tridecemlineatus
Source: Rat Genome Database Pathway Ontology annotations
Evidence codes: ISO sequence orthology

The pathway of chlorothiazide-target interaction and of the biochemical or physiological responses to drug. The drug reduces sodium reabsorption in the distal convoluted tubule of kidney nephron. Genetic variations can cause differences in the response of the organism to the drug.

Genes annotated directly: ISO from SMPDB (33):
LOC101966280, Aqp2, Atp1b4, Slc7a8, Atp1a3, Scnn1b, Atp1b1, Slc7a7, Nr3c2, Slc14a2, Slc22a2, Aqp1, Slc7a5, Slc1a1, Slc6a20, Atp1a1, Aqp3, Scnn1d, Slc3a2, Slc38a4, LOC101966570, Slc22a6, Slc7a9, Fxyd2, Atp1b3,
Slc3a1, Atp1b2, Slc12a6, Slc12a1, Slc12a3, Scnn1g, Scnn1a, Slc7a6

Identifier: PW:0002188
Parent terms: is a chlorothiazide drug pathway
